Cell cycle organisation > DNA replication > telomere replication > telomeric dsDNA-binding protein
Populus trichocarpa, MapMan bin assignment (PLAZA 5.0)

Identifier: 13.2.5.3
Parent bin: Cell cycle organisation > DNA replication > telomere replication

Genes assigned to this bin (12):
LOC18099839, LOC18100175, LOC7458136, LOC7464725, LOC7465106, LOC7467553, LOC7471749, LOC7475702, LOC7478109, LOC7484006, LOC7487260, LOC7488113
